Peroxisome - Acinetobacter baylyi
KEGG pathway aci04146
Organism: Acinetobacter baylyi (Prokaryotes > Bacteria > other Gammaproteobacteria > Acinetobacter)
Projected from a reference pathway through KEGG orthologs, so not all of it need apply to this organism.
Class: Cellular Processes > Transport and catabolism

[Genes]
  idh (ACIAD1187): isocitrate dehydrogenase [K00031; EC 1.1.1.42]
  icd (ACIAD1190): isocitrate dehydrogenase [K00031; EC 1.1.1.42]
  ACIAD2820: hydroxymethylglutaryl-CoA lyase [K01640; EC 4.1.3.4]
  fadD (ACIAD0235): acyl-CoA synthetase (long-chain-fatty-acid--CoA ligase) [K01897; EC 6.2.1.3]
  ACIAD1135: NAD+ diphosphatase [K03426; EC 3.6.1.22]
  katA (ACIAD0451): catalase [K03781; EC 1.11.1.6]
  sodM (ACIAD1070): superoxide dismutase, Fe-Mn family [K04564; EC 1.15.1.1]
  sodB (ACIAD1346): superoxide dismutase, Fe-Mn family [K04564; EC 1.15.1.1]
  sodM (ACIAD2072): superoxide dismutase, Fe-Mn family [K04564; EC 1.15.1.1]
